Organism: Rhodovulum euryhalinum. Proteins placed by automatic annotation (unreviewed entries).

Member: fructose-bisphosphate aldolase (EC 4.1.2.13). Genes: EV655_10937 (A0A4R2KAJ6)
  beta-D-fructose 1,6-bisphosphate = D-glyceraldehyde 3-phosphate + dihydroxyacetone phosphate [RHEA:14729]

Pathway: Calvin cycle (carbohydrate biosynthesis) in Rhodovulum euryhalinum.
